A KEGG organism pathway
Organism: Andreesenella formicacetica (Prokaryotes > Bacteria > Clostridia > Andreesenella)
Genes are placed on KEGG's reference pathway by orthology. The organism may not use every step.

Reactions
* L-Tyrosine => L-Tyrosyl-tRNA(Tyr). ATP + L-Tyrosine + tRNA(Tyr) <=> AMP + Diphosphate + L-Tyrosyl-tRNA(Tyr) (R02918, EC 6.1.1.1). Catalysed by tyrosyl-tRNA synthetase: BJL90_11035.
* L-Alanine => L-Alanyl-tRNA. ATP + L-Alanine + tRNA(Ala) <=> AMP + Diphosphate + L-Alanyl-tRNA (R03038, EC 6.1.1.7). Catalysed by alanyl-tRNA synthetase: BJL90_18090, BJL90_14725.
* L-Arginine => L-Arginyl-tRNA(Arg). ATP + L-Arginine + tRNA(Arg) <=> AMP + Diphosphate + L-Arginyl-tRNA(Arg) (R03646, EC 6.1.1.19). Catalysed by arginyl-tRNA synthetase: BJL90_11320.
* L-Aspartate => L-Aspartyl-tRNA(Asn). ATP + L-Aspartate + tRNA(Asn) <=> AMP + Diphosphate + L-Aspartyl-tRNA(Asn) (R03647, EC 6.1.1.23). Catalysed by nondiscriminating aspartyl-tRNA synthetase: BJL90_18220.
* L-Asparagine => L-Asparaginyl-tRNA(Asn). ATP + L-Asparagine + tRNA(Asn) <=> AMP + Diphosphate + L-Asparaginyl-tRNA(Asn) (R03648, EC 6.1.1.22). Catalysed by asparaginyl-tRNA synthetase: BJL90_16180.
* L-Asparaginyl-tRNA(Asn) => L-Aspartyl-tRNA(Asn). L-Asparaginyl-tRNA(Asn) + L-Glutamate + Orthophosphate + ADP <=> L-Aspartyl-tRNA(Asn) + L-Glutamine + ATP + H2O (R04212, EC 6.3.5.6). Catalysed by aspartyl-tRNA(Asn)/glutamyl-tRNA(Gln) amidotransferase subunit A: gatA (BJL90_18210); aspartyl-tRNA(Asn)/glutamyl-tRNA(Gln) amidotransferase subunit B: BJL90_18205; aspartyl-tRNA(Asn)/glutamyl-tRNA(Gln) amidotransferase subunit C: BJL90_18215.
* L-Cysteine => L-Cysteinyl-tRNA(Cys). ATP + L-Cysteine + tRNA(Cys) <=> AMP + Diphosphate + L-Cysteinyl-tRNA(Cys) (R03650, EC 6.1.1.16). Catalysed by cysteinyl-tRNA synthetase: BJL90_03935.
* L-Glutamate => L-Glutamyl-tRNA(Gln). ATP + L-Glutamate + tRNA(Gln) <=> AMP + Diphosphate + L-Glutamyl-tRNA(Gln) (R03651, EC 6.1.1.24). Catalysed by nondiscriminating glutamyl-tRNA synthetase: BJL90_03945.
* L-Glutamine => Glutaminyl-tRNA. ATP + L-Glutamine + tRNA(Gln) <=> AMP + Diphosphate + Glutaminyl-tRNA (R03652, EC 6.1.1.18). Catalysed by glutaminyl-tRNA synthetase: BJL90_04575.
* Glutaminyl-tRNA => L-Glutamyl-tRNA(Gln). Glutaminyl-tRNA + L-Glutamate + Orthophosphate + ADP <=> L-Glutamyl-tRNA(Gln) + L-Glutamine + ATP + H2O (R03905, EC 6.3.5.7). Catalysed by aspartyl-tRNA(Asn)/glutamyl-tRNA(Gln) amidotransferase subunit A: gatA; aspartyl-tRNA(Asn)/glutamyl-tRNA(Gln) amidotransferase subunit B: BJL90_18205; aspartyl-tRNA(Asn)/glutamyl-tRNA(Gln) amidotransferase subunit C: BJL90_18215.
* Glycine => Glycyl-tRNA(Gly). ATP + Glycine + tRNA(Gly) <=> AMP + Diphosphate + Glycyl-tRNA(Gly) (R03654, EC 6.1.1.14). Catalysed by glycyl-tRNA synthetase: BJL90_17820.
* L-Histidine => L-Histidyl-tRNA(His). ATP + L-Histidine + tRNA(His) <=> AMP + Diphosphate + L-Histidyl-tRNA(His) (R03655, EC 6.1.1.21). Catalysed by histidyl-tRNA synthetase: BJL90_08320.
* L-Isoleucine => L-Isoleucyl-tRNA(Ile). ATP + L-Isoleucine + tRNA(Ile) <=> AMP + Diphosphate + L-Isoleucyl-tRNA(Ile) (R03656, EC 6.1.1.5). Catalysed by isoleucyl-tRNA synthetase: BJL90_08500.
* L-Leucine => L-Leucyl-tRNA. ATP + L-Leucine + tRNA(Leu) <=> AMP + Diphosphate + L-Leucyl-tRNA (R03657, EC 6.1.1.4). Catalysed by leucyl-tRNA synthetase: BJL90_14045.
* L-Lysine => L-Lysyl-tRNA. ATP + L-Lysine + tRNA(Lys) <=> AMP + Diphosphate + L-Lysyl-tRNA (R03658, EC 6.1.1.6). Catalysed by lysyl-tRNA synthetase, class II: BJL90_04075.
* L-Methionine => L-Methionyl-tRNA. ATP + L-Methionine + tRNA(Met) <=> AMP + Diphosphate + L-Methionyl-tRNA (R03659, EC 6.1.1.10). Catalysed by methionyl-tRNA synthetase: BJL90_05985.
* L-Methionyl-tRNA + 10-Formyltetrahydrofolate <=> Tetrahydrofolate + N-Formylmethionyl-tRNA (R03940, EC 2.1.2.9). Catalysed by methionyl-tRNA formyltransferase: BJL90_16845.
* L-Phenylalanine => L-Phenylalanyl-tRNA(Phe). ATP + L-Phenylalanine + tRNA(Phe) <=> AMP + Diphosphate + L-Phenylalanyl-tRNA(Phe) (R03660, EC 6.1.1.20). Catalysed by phenylalanyl-tRNA synthetase alpha chain: BJL90_11015; phenylalanyl-tRNA synthetase beta chain: BJL90_11020.
* L-Proline => L-Prolyl-tRNA(Pro). ATP + L-Proline + tRNA(Pro) <=> AMP + Diphosphate + L-Prolyl-tRNA(Pro) (R03661, EC 6.1.1.15). Catalysed by prolyl-tRNA synthetase: BJL90_03955.
* L-Serine => L-Seryl-tRNA(Ser). ATP + L-Serine + tRNA(Ser) <=> AMP + Diphosphate + L-Seryl-tRNA(Ser) (R03662, EC 6.1.1.11). Catalysed by seryl-tRNA synthetase: BJL90_05680.
* L-Threonine => L-Threonyl-tRNA(Thr). ATP + L-Threonine + tRNA(Thr) <=> AMP + Diphosphate + L-Threonyl-tRNA(Thr) (R03663, EC 6.1.1.3). Catalysed by threonyl-tRNA synthetase: BJL90_10975.
* L-Tryptophan => L-Tryptophanyl-tRNA(Trp). ATP + L-Tryptophan + tRNA(Trp) <=> AMP + Diphosphate + L-Tryptophanyl-tRNA(Trp) (R03664, EC 6.1.1.2). Catalysed by tryptophanyl-tRNA synthetase: BJL90_08825.
* L-Valine => L-Valyl-tRNA(Val). ATP + L-Valine + tRNA(Val) <=> AMP + Diphosphate + L-Valyl-tRNA(Val) (R03665, EC 6.1.1.9). Catalysed by valyl-tRNA synthetase: BJL90_10030.
* L-Aspartate => L-Aspartyl-tRNA(Asp). tRNA(Asp) + L-Aspartate + ATP <=> L-Aspartyl-tRNA(Asp) + Diphosphate + AMP (R05577, EC 6.1.1.12, 6.1.1.23). Catalysed by aspartyl-tRNA synthetase: BJL90_14465; nondiscriminating aspartyl-tRNA synthetase: BJL90_18220.
* L-Glutamate => L-Glutamyl-tRNA(Glu). tRNA(Glu) + L-Glutamate + ATP <=> L-Glutamyl-tRNA(Glu) + Diphosphate + AMP (R05578, EC 6.1.1.24). Catalysed by nondiscriminating glutamyl-tRNA synthetase: BJL90_03945.
* L-Serine => L-Seryl-tRNA(Sec). ATP + L-Serine + tRNA(Sec) <=> AMP + Diphosphate + L-Seryl-tRNA(Sec) (R08218, EC 6.1.1.11). Catalysed by seryl-tRNA synthetase: BJL90_05680.
* L-Seryl-tRNA(Sec) => L-Selenocysteinyl-tRNA(Sec). L-Seryl-tRNA(Sec) + Selenophosphoric acid <=> L-Selenocysteinyl-tRNA(Sec) + Orthophosphate (R08219, EC 2.9.1.1). Catalysed by L-seryl-tRNA(Ser) seleniumtransferase: BJL90_14090.

Other genes on the map
* BJL90_12560: tRNA-Ala [K14218]
* BJL90_03180: tRNA-Ala [K14218]
* BJL90_03265: tRNA-Ala [K14218]
* BJL90_03395: tRNA-Ala [K14218]
* BJL90_11425: tRNA-Ala [K14218]
* BJL90_11600: tRNA-Ala [K14218]
* BJL90_11670: tRNA-Ala [K14218]
* BJL90_05685: tRNA-Arg [K14219]
* BJL90_11515: tRNA-Arg [K14219]
* BJL90_11755: tRNA-Arg [K14219]
* BJL90_07950: tRNA-Arg [K14219]
* BJL90_03120: tRNA-Arg [K14219]
* BJL90_03245: tRNA-Arg [K14219]
* BJL90_07930: tRNA-Arg [K14219]
* BJL90_11620: tRNA-Arg [K14219]
* BJL90_03165: tRNA-Asn [K14220]
* BJL90_03320: tRNA-Asn [K14220]
* BJL90_03380: tRNA-Asn [K14220]
* BJL90_11440: tRNA-Asn [K14220]
* BJL90_11685: tRNA-Asn [K14220]
* BJL90_13310: tRNA-Asn [K14220]
* BJL90_03190: tRNA-Asp [K14221]
* BJL90_03065: tRNA-Asp [K14221]
* BJL90_03140: tRNA-Asp [K14221]
* BJL90_03355: tRNA-Asp [K14221]
* BJL90_11470: tRNA-Asp [K14221]
* BJL90_11660: tRNA-Asp [K14221]
* BJL90_11710: tRNA-Asp [K14221]
* BJL90_10905: tRNA-Cys [K14222]
* BJL90_11510: tRNA-Cys [K14222]
* BJL90_11750: tRNA-Cys [K14222]
* BJL90_03115: tRNA-Gln [K14223]
* BJL90_03295: tRNA-Gln [K14223]
* BJL90_07940: tRNA-Gln [K14223]
* BJL90_11500: tRNA-Gln [K14223]
* BJL90_11740: tRNA-Gln [K14223]
* BJL90_03075: tRNA-Glu [K14224]
* BJL90_03150: tRNA-Glu [K14224]
* BJL90_03315: tRNA-Glu [K14224]
* BJL90_03365: tRNA-Glu [K14224]
* BJL90_05190: tRNA-Glu [K14224]
* BJL90_11460: tRNA-Glu [K14224]
* BJL90_11700: tRNA-Glu [K14224]
* BJL90_03125: tRNA-Gly [K14225]
* BJL90_03305: tRNA-Gly [K14225]
* BJL90_07945: tRNA-Gly [K14225]
* BJL90_10900: tRNA-Gly [K14225]
* BJL90_11490: tRNA-Gly [K14225]
* BJL90_11730: tRNA-Gly [K14225]
* BJL90_03250: tRNA-Gly [K14225]
* BJL90_07925: tRNA-Gly [K14225]
* BJL90_11615: tRNA-Gly [K14225]
* BJL90_13320: tRNA-Gly [K14225]
* BJL90_03300: tRNA-His [K14226]
* BJL90_07935: tRNA-His [K14226]
* BJL90_11495: tRNA-His [K14226]
* BJL90_11735: tRNA-His [K14226]
* BJL90_03105: tRNA-Ile [K14227]
* BJL90_03205: tRNA-Ile [K14227]
* BJL90_05615: tRNA-Ile [K14227]
* BJL90_11645: tRNA-Ile [K14227]
* BJL90_13355: tRNA-Ile [K14227]
* BJL90_03160: tRNA-Leu [K14228]
* BJL90_03375: tRNA-Leu [K14228]
* BJL90_11445: tRNA-Leu [K14228]
* BJL90_11690: tRNA-Leu [K14228]
* BJL90_13315: tRNA-Leu [K14228]
* BJL90_03050: tRNA-Leu [K14228]
* BJL90_03340: tRNA-Leu [K14228]
* BJL90_11485: tRNA-Leu [K14228]
* BJL90_11725: tRNA-Leu [K14228]
* BJL90_13010: tRNA-Leu [K14228]
* BJL90_13055: tRNA-Leu [K14228]
* BJL90_03110: tRNA-Lys [K14229]
* BJL90_03240: tRNA-Lys [K14229]
* BJL90_03290: tRNA-Lys [K14229]
* BJL90_05195: tRNA-Lys [K14229]
* BJL90_11505: tRNA-Lys [K14229]
* BJL90_11625: tRNA-Lys [K14229]
* BJL90_11745: tRNA-Lys [K14229]
* BJL90_13325: tRNA-Lys [K14229]
* BJL90_03080: tRNA-Met [K14230]
* BJL90_03155: tRNA-Met [K14230]
* BJL90_03195: tRNA-Met [K14230]
* BJL90_03220: tRNA-Met [K14230]
* BJL90_03275: tRNA-Met [K14230]
* BJL90_03370: tRNA-Met [K14230]
* BJL90_11450: tRNA-Met [K14230]
* BJL90_11455: tRNA-Met [K14230]
* BJL90_11655: tRNA-Met [K14230]
* BJL90_11695: tRNA-Met [K14230]
* BJL90_13345: tRNA-Met [K14230]
* BJL90_03100: tRNA-Phe [K14231]
* BJL90_03200: tRNA-Phe [K14231]
* BJL90_10895: tRNA-Phe [K14231]
* BJL90_11650: tRNA-Phe [K14231]
* BJL90_13360: tRNA-Phe [K14231]
* BJL90_03210: tRNA-Pro [K14232]
* BJL90_03225: tRNA-Pro [K14232]
* BJL90_03280: tRNA-Pro [K14232]
* BJL90_11640: tRNA-Pro [K14232]
* BJL90_13340: tRNA-Pro [K14232]
* BJL90_03230: tRNA-Ser [K14233]
* BJL90_11635: tRNA-Ser [K14233]
* BJL90_13335: tRNA-Ser [K14233]
* BJL90_05695: tRNA-Ser [K14233]
* BJL90_03235: tRNA-Ser [K14233]
* BJL90_03285: tRNA-Ser [K14233]
* BJL90_11630: tRNA-Ser [K14233]
* BJL90_13330: tRNA-Ser [K14233]
* BJL90_03060: tRNA-Thr [K14234]
* BJL90_03135: tRNA-Thr [K14234]
* BJL90_03350: tRNA-Thr [K14234]
* BJL90_11475: tRNA-Thr [K14234]
* BJL90_11715: tRNA-Thr [K14234]
* BJL90_10185: tRNA-Thr [K14234]
* BJL90_10225: tRNA-Thr [K14234]
* BJL90_13350: tRNA-Trp [K14235]
* BJL90_03215: tRNA-Trp [K14235]
* BJL90_03055: tRNA-Tyr [K14236]
* BJL90_03130: tRNA-Tyr [K14236]
* BJL90_03345: tRNA-Tyr [K14236]
* BJL90_11480: tRNA-Tyr [K14236]
* BJL90_11720: tRNA-Tyr [K14236]
* BJL90_10540: tRNA-Val [K14237]
* BJL90_03070: tRNA-Val [K14237]
* BJL90_03145: tRNA-Val [K14237]
* BJL90_03310: tRNA-Val [K14237]
* BJL90_03360: tRNA-Val [K14237]
* BJL90_10890: tRNA-Val [K14237]
* BJL90_11465: tRNA-Val [K14237]
* BJL90_11705: tRNA-Val [K14237]
* BJL90_14100: tRNA-Sec [K14238]

Name of this pathway: Aminoacyl-tRNA biosynthesis - Andreesenella formicacetica
KEGG pathway cfm00970
Class: Genetic Information Processing > Translation
